Quinolate metabolism in Sarcoptes scabiei

Class: Secondary metabolite metabolism. Proteins placed by automatic annotation (unreviewed entries).

Member: aminocarboxymuconate-semialdehyde decarboxylase (EC 4.1.1.45). Genes: SSS_7588 (A0A834R4R0), SSS_7412 (A0A834RGZ7)
  (2Z,4Z)-2-amino-3-carboxymuconate 6-semialdehyde + H(+) = 2-aminomuconate 6-semialdehyde + CO2 [RHEA:16557]
